(R)-mevalonate biosynthesis in Cavenderia fasciculata

Class: Metabolic intermediate biosynthesis. Proteins placed by automatic annotation (unreviewed entries).

Sub-pathway: (R)-mevalonate from acetyl-CoA
Step 2 of 3: hydroxymethylglutaryl-CoA synthase (EC 2.3.3.10). Genes: hgsA (DFA_02774, F4PI97), DFA_02224 (F4PYV2)
  acetoacetyl-CoA + acetyl-CoA + H2O = (3S)-3-hydroxy-3-methylglutaryl-CoA + CoA + H(+) [RHEA:10188]
Step 3 of 3: hydroxymethylglutaryl-CoA reductase (NADPH) (EC 1.1.1.34). Genes: DFA_07220 (F4PVT9)
  (R)-mevalonate + 2 NADP(+) + CoA = (3S)-3-hydroxy-3-methylglutaryl-CoA + 2 NADPH + 2 H(+) [RHEA:15989]
